Cellulose degradation in Spizellomyces punctatus DAOM BR117

Class: Glycan metabolism. Proteins placed by automatic annotation (unreviewed entries).

Other members. Genes: SPPG_07754 (A0A0L0H7I4)
